Pathway: Base excision repair - Serratia quinivorans
KEGG pathway squ03410
Organism: Serratia quinivorans (Prokaryotes > Bacteria > Enterobacteria > Serratia)
The steps and any description are KEGG's general ones. This genome's genes are matched to them by orthology.
Only part of this genome's gene assignments is listed here.
Class: Genetic Information Processing > Replication and repair

[Genes]
* xthA (E4343_02495): exodeoxyribonuclease III [K01142; EC 3.1.11.2]
* E4343_24655: deoxyribonuclease IV [K01151; EC 3.1.21.2]
* E4343_15950: DNA-3-methyladenine glycosylase I [K01246; EC 3.2.2.20]
* ligB (E4343_16530): NAD-dependent DNA ligase LigB [K01972; EC 6.5.1.2]
* ligA (E4343_23480): NAD-dependent DNA ligase LigA [K01972; EC 6.5.1.2]
* polA (E4343_16410): DNA polymerase I [K02335; EC 2.7.7.7]
* mutY (E4343_20160): A/G-specific adenine glycosylase [K03575; EC 3.2.2.31]
* E4343_22320: uracil-DNA glycosylase [K03648; EC 3.2.2.27]
* E4343_19275: G/U mismatch-specific DNA glycosylase [K03649; EC 3.2.2.28]
* E4343_09955: endonuclease VIII [K05522; EC 3.2.2.-, 4.2.99.18]
* recJ (E4343_20955): single-stranded-DNA-specific exonuclease [K07462; EC 3.1.-.-]
* mutM (E4343_16610): bifunctional DNA-formamidopyrimidine glycosylase/DNA-(apurinic or apyrimidinic site) lyase [K10563; EC 3.2.2.23, 4.2.99.18]
* E4343_04985: endonuclease III [K10773; EC 3.2.2.-, 4.2.99.18]
* alkA (E4343_22975): DNA-3-methyladenine glycosylase 2 [K13529; EC 3.2.2.21]
